GMP biosynthesis in Hazenella coriacea

Class: Purine metabolism. Proteins placed by automatic annotation (unreviewed entries).

Sub-pathway: GMP from XMP (L-Gln route)
Step 1 of 1: GMP synthase (glutamine-hydrolyzing) (EC 6.3.5.2). Genes: guaA (EDD58_108149, A0A4V2UUV8)
  XMP + L-glutamine + ATP + H2O = GMP + L-glutamate + AMP + diphosphate + 2 H(+) [RHEA:11680]
